L-cysteine biosynthesis in Lachnobacterium bovis

Class: Amino-acid biosynthesis. Proteins placed by automatic annotation (unreviewed entries).

Sub-pathway: L-cysteine from L-serine
Step 2 of 2: cysteine synthase (EC 2.5.1.47). Genes: SAMN02910429_01505 (A0A1H9T614)
  O-acetyl-L-serine + hydrogen sulfide = L-cysteine + acetate [RHEA:14829]

Not placed at a step:
Other members. Genes: SAMN02910429_00747 (A0A1H9R2W5)
